Bacterial cellulose biosynthesis in Salinimonas iocasae

Class: Glycan metabolism. Proteins placed by automatic annotation (unreviewed entries).

Member: cellulose synthase (UDP-forming) (EC 2.4.1.12). Genes: bcsA (FBQ74_02870, A0A5B7YCY8)
  [(1->4)-beta-D-glucosyl](n) + UDP-alpha-D-glucose = [(1->4)-beta-D-glucosyl](n+1) + UDP + H(+) [RHEA:19929]
Other members. Genes: FBQ74_02875 (A0A5B7YAK9)
